UDP-N-acetyl-alpha-D-glucosamine biosynthesis in Elaphomyces granulatus

Class: Nucleotide-sugar biosynthesis. Proteins placed by automatic annotation (unreviewed entries).

Sub-pathway: N-acetyl-alpha-D-glucosamine 1-phosphate from alpha-D-glucosamine 6-phosphate (route I)
Step 1 of 2: glucosamine-phosphate N-acetyltransferase (EC 2.3.1.4). Genes: Egran_01841 (A0A232M1Y0)
  D-glucosamine 6-phosphate + acetyl-CoA = N-acetyl-D-glucosamine 6-phosphate + CoA + H(+) [RHEA:10292]
Step 2 of 2: phosphoacetylglucosamine mutase (EC 5.4.2.3). Genes: Egran_03215 (A0A232LXY0)
  N-acetyl-alpha-D-glucosamine 1-phosphate = N-acetyl-D-glucosamine 6-phosphate [RHEA:23804]

Sub-pathway: alpha-D-glucosamine 6-phosphate from D-fructose 6-phosphate
Step 1 of 1: glutamine--fructose-6-phosphate transaminase (isomerizing) (EC 2.6.1.16). Genes: Egran_01022 (A0A232M563)
  D-fructose 6-phosphate + L-glutamine = D-glucosamine 6-phosphate + L-glutamate [RHEA:13237]
